# Cell cycle organisation > mitosis and meiosis > chromosome segregation > centromere assembly and maintenance > chromosome passenger complex (CPC) > component INCENP/WYRD

Organism: Quercus lobata
Source: MapMan bin assignment (PLAZA 5.0)

Genes assigned to this bin (1):
- QL08p004015

Identifier: 13.3.2.2.1.2
Parent bin: Cell cycle organisation > mitosis and meiosis > chromosome segregation > centromere assembly and maintenance > chromosome passenger complex (CPC)
